Tetrahydrofolylpolyglutamate biosynthesis in Spirodela intermedia

Class: Cofactor biosynthesis. Proteins placed by automatic annotation (unreviewed entries).

Member: tetrahydrofolate synthase (EC 6.3.2.17). Genes: SI8410_03003572 (A0A7I8K7K7), SI8410_12016564 (A0A7I8L8E8)
  (6S)-5,6,7,8-tetrahydrofolyl-(gamma-L-Glu)(n) + L-glutamate + ATP = (6S)-5,6,7,8-tetrahydrofolyl-(gamma-L-Glu)(n+1) + ADP + phosphate + H(+) [RHEA:10580]
